Aminobenzoate degradation - Pseudomonas viridiflava
KEGG pathway pvd00627
Organism: Pseudomonas viridiflava (Prokaryotes > Bacteria > other Gammaproteobacteria > Pseudomonas)
Projected from a reference pathway through KEGG orthologs, so not all of it need apply to this organism.
Only part of this genome's gene assignments is listed here.
Class: Metabolism > Xenobiotics biodegradation and metabolism

Reactions
* 4-Hydroxy-3-methoxy-benzaldehyde => Vanillate. 4-Hydroxy-3-methoxy-benzaldehyde + NAD+ + H2O <=> Vanillate + NADH + H+ (R05699, EC 1.2.1.67). Catalysed by vanillin dehydrogenase: vdh (CFBP1590__2835).
* Vanillate => 3,4-Dihydroxybenzoate. Vanillate + Oxygen + NADH + H+ <=> 3,4-Dihydroxybenzoate + NAD+ + H2O + Formaldehyde (R05274, EC 1.14.13.82). Catalysed by vanillate monooxygenase: vanA (CFBP1590__2812); vanillate monooxygenase ferredoxin subunit: vanB (CFBP1590__2813).
* 4-Hydroxybenzaldehyde => 4-Hydroxybenzoate. 4-Hydroxybenzaldehyde + NAD+ + H2O <=> 4-Hydroxybenzoate + NADH + H+ (R01293, EC 1.2.1.28). Catalysed by benzaldehyde dehydrogenase (NAD): xylC (CFBP1590__2842).
* Links Ferulate and Feruloyl-CoA. Ferulate + CoA + ATP <=> Feruloyl-CoA + Products of ATP breakdown (R05744, EC 6.2.1.34). Catalysed by trans-feruloyl-CoA synthase: CFBP1590__2834.
* Benzaldehyde => Benzoate. Benzaldehyde + NAD+ + H2O <=> Benzoate + NADH + H+ (R01419, EC 1.2.1.28). Catalysed by benzaldehyde dehydrogenase (NAD): xylC.
* Phenol => 4-Hydroxybenzoate. 4-Hydroxybenzoate <=> Phenol + CO2 (R01238, EC 4.1.1.61). Catalysed by flavin prenyltransferase: CFBP1590_0826.
* Crotonoyl-CoA => (S)-3-Hydroxybutanoyl-CoA. (S)-3-Hydroxybutanoyl-CoA <=> Crotonoyl-CoA + H2O (R03026, EC 4.2.1.17). Catalysed by enoyl-CoA hydratase: fadB1 (CFBP1590__2441).
* Benzonitrile => Benzoate. Benzonitrile + 2 H2O <=> Benzoate + Ammonia (R05591, EC 3.5.5.1). Catalysed by nitrilase: CFBP1590__2893.
* Benzamide => Benzoate. Benzamide + H2O <=> Benzoate + Ammonia (R05590, EC 3.5.1.4). Catalysed by amidase: CFBP1590_0425, CFBP1590__1720, amdA (CFBP1590__2247), CFBP1590__2253, CFBP1590__3154.

Other genes on the map
* CFBP1590__2836: Hydroxycinnamoyl-CoA hydratase-lyase [K18383; EC 4.1.2.61]
